Organism: Oricola thermophila MEBiC13590, genome GCF_013358405.1 (Alphaproteobacteria); 11 of 12 orthologous groups of one pathway present.

- MetL1, Aspartate kinase (COG0527; EC 2.7.2.4): HTY61_RS17995 (WP_175278097.1, 417 aa)
- Asd, Aspartate-semialdehyde dehydrogenase (COG0136; EC 1.2.1.11): HTY61_RS16065 (WP_175277749.1, 344 aa)
- DapA, 4-hydroxy-tetrahydrodipicolinate synthase (COG0329; EC 4.3.3.7): HTY61_RS08510 (WP_175276384.1, 298 aa), HTY61_RS11310 (WP_175276888.1, 292 aa), HTY61_RS17225 (WP_175277954.1, 305 aa)
- DapB, 4-hydroxy-tetrahydrodipicolinate reductase (COG0289; EC 1.17.1.8): HTY61_RS15590 (WP_175277664.1, 271 aa)
- DapD, Tetrahydrodipicolinate N-succinyltransferase (COG2171; EC 2.3.1.117): HTY61_RS13595 (WP_175277311.1, 285 aa)
- AbgB, N-acetyldiaminopimelate deacetylase (COG1473; EC 3.5.1.47): HTY61_RS13285 (WP_175277254.1, 382 aa), HTY61_RS17740 (WP_175278048.1, 388 aa)
- DapF, Diaminopimelate epimerase (COG0253; EC 5.1.1.7): HTY61_RS16530 (WP_175277833.1, 297 aa)
- LysA, Diaminopimelate decarboxylase (COG0019; EC 4.1.1.20): HTY61_RS07895 (WP_175276273.1, 406 aa), HTY61_RS09095 (WP_175278493.1, 365 aa), HTY61_RS17550 (WP_175278013.1, 421 aa), HTY61_RS18650 (WP_175278214.1, 377 aa)
- ARO8, 2-aminoadipate aminotransferase (COG1167; EC 2.6.1.39): HTY61_RS01770 (WP_175275176.1, 415 aa), HTY61_RS05965 (WP_175275936.1, 475 aa)
- LysX, LysW-2-aminoadipate ligase (COG0189; EC 6.3.2.43): HTY61_RS15515 (WP_175277652.1, 312 aa)
- Saccharopine reductase, EC 1.5.1.10 (COG1748): HTY61_RS09100 (WP_175276486.1, 414 aa)
Not found in this genome: Lys2b (COG3320)

Pathway or system: Lysine biosynthesis.
